AMP biosynthesis via de novo pathway in Trypanosoma brucei brucei TREU927

Class: Purine metabolism. Proteins placed by automatic annotation (unreviewed entries).

Sub-pathway: AMP from IMP
Step 2 of 2: adenylosuccinate lyase (EC 4.3.2.2). Genes: Tb09.160.5560 (Q38EJ2)
  N(6)-(1,2-dicarboxyethyl)-AMP = fumarate + AMP [RHEA:16853]
  (2S)-2-[5-amino-1-(5-phospho-beta-D-ribosyl)imidazole-4-carboxamido]succinate = 5-amino-1-(5-phospho-beta-D-ribosyl)imidazole-4-carboxamide + fumarate [RHEA:23920]
